Gut microbiome atlas model msp_0991: Histidine metabolism
Organism: unclassified Bacteroidales (metagenomic species pangenome msp_0991)
10 reactions.
The model file names no subsystems; reactions are grouped by the subsystem or pathway that their identifiers have in BiGG, VMH, KEGG or MetaCyc, so a group may be only a fragment of its pathway.

reaction | equation | compartment | EC | gene rule | PMID
5-Formiminotetrahydrofolate:L-glutamate N-formiminotransferase | L-Glutamate + 5-Formiminotetrahydrofolate <-> Tetrahydrofolate + N-Formimino-L-glutamate | cytosol | 2.1.2.5 | - | -
4-imidazolone-5-propanoate amidohydrolase | H2O + 4-Imidazolone-5-propanoate -> N-Formimino-L-glutamate | cytosol | 3.5.2.7 | - | -
4,5-Dihydro-4-oxo-5-imidazolepropanoate hydro-lyase | 4-Imidazolone-5-propanoate -> H2O + Urocanate | cytosol | 4.2.1.49 | - | -
L-Histidine ammonia-lyase | L-Histidine <-> NH3 + Urocanate | cytosol | 4.3.1.3 | - | -
L-Histidinol-phosphate phosphohydrolase | H2O + L-histidinol-phosphate -> Phosphate + H+ + L-Histidinol | cytosol | 3.1.3.15 | - | -
Imidazole acetaldehyde:NAD+ oxidoreductase | H2O + NAD + Imidazole acetaldehyde -> NADH + 2 H+ + 4-Imidazoleacetate | cytosol | 1.2.1.3 | - | -
L-Histidine:beta-alanine ligase (AMP-forming) | ATP + beta-Alanine + L-Histidine -> PPi + AMP + Carnosine | cytosol | 6.3.2.11 | - | -
Nalpha-(beta-alanyl)-L-histidine hydrolase | H2O + Carnosine <-> beta-Alanine + L-Histidine | cytosol | 3.4.13.3, 3.4.13.20 | - | -
N(pai)-Methyl-L-histidine:beta-alanine ligase (AMP-forming) | ATP + beta-Alanine + 1-Methylhistidine -> PPi + AMP + Anserine | cytosol | 3.4.13.20, 6.3.2.11 | - | -
beta-Alanyl-N(pai)-methyl-L-histidine hydrolase | H2O + Anserine <-> beta-Alanine + 1-Methylhistidine | cytosol | 3.4.13.5, 3.4.13.20 | - | -